# Lipid metabolism > sphingolipid biosynthesis > delta-8 sphingolipid desaturase (SLD)

Organism: Anthoceros agrestis
Source: MapMan bin assignment (PLAZA 5.0)

Genes assigned to this bin (1):
- AagrBONN_evm.TU.Sc2ySwM_344.2861

Identifier: 5.4.10
Parent bin: Lipid metabolism > sphingolipid biosynthesis
